A KEGG organism pathway
Organism: Pseudomonas tussilaginis (Prokaryotes > Bacteria > other Gammaproteobacteria > Pseudomonas)
Projected from a reference pathway through KEGG orthologs, so not all of it need apply to this organism.
Only part of this genome's gene assignments is listed here.

[Reactions]
- 3-Oxo-OPC8-CoA => OPC6-CoA. OPC6-CoA + Acetyl-CoA <=> CoA + 3-Oxo-OPC8-CoA (R07891, EC 2.3.1.16). Catalysed by acetyl-CoA acyltransferase: fadA (QC631_007565).
- 3-Oxo-OPC6-CoA => OPC4-CoA. OPC4-CoA + Acetyl-CoA <=> CoA + 3-Oxo-OPC6-CoA (R07895, EC 2.3.1.16). Catalysed by acetyl-CoA acyltransferase: fadA.
- 3-Oxo-OPC4-CoA => (+)-7-Isojasmonic acid CoA. (+)-7-Isojasmonic acid CoA + Acetyl-CoA <=> CoA + 3-Oxo-OPC4-CoA (R07899, EC 2.3.1.16). Catalysed by acetyl-CoA acyltransferase: fadA.

This pathway is alpha-Linolenic acid metabolism - Pseudomonas tussilaginis.
KEGG pathway ptus00592
Class: Metabolism > Lipid metabolism
